Protein translocation > mitochondrion > outer mitochondrion membrane SAM insertion system > component Metaxin
Glycine max, MapMan bin assignment (PLAZA 5.0)

Identifier: 23.2.2.2
Parent bin: Protein translocation > mitochondrion > outer mitochondrion membrane SAM insertion system

Genes assigned to this bin (4):
LOC100786767, LOC100807761, LOC100809392, LOC100811573
